# Chromatin organisation > chromatin structure

Organism: Oryza brachyantha
Source: MapMan bin assignment (PLAZA 5.0)

Chromatin organisation > chromatin structure > DNA wrapping (43):
LOC102706191, LOC102709327, LOC102710322, LOC102711210, LOC102713452, LOC102713906, LOC102715677, LOC102717600, LOC102718440, LOC102718455, LOC102718685, LOC102718815, LOC102719986, LOC102720261, OB01G13350, OB01G28120, OB01G45180, OB01G45410, OB0207G10010, OB0207G10020, OB0207G10030, OB02G35430, OB03G11510, OB03G29220, OB04G15630,
OB04G19540, OB04G21720, OB04G29840, OB05G25810, OB05G26920, OB05G27200, OB06G11870, OB06G13700, OB06G13710, OB07G16860, OB07G23850, OB08G26050, OB09G17870, OB09G25600, OB10G17950, OB10G24240, OB11G27430, OB_Ba0011H08.30

Chromatin organisation > chromatin structure > DNA bridging (3):
- LOC102721068 (histone H1-like)
- LOC102723048 (histone H1)
- OB06G11860

Chromatin organisation > chromatin structure > DNA bending (8):
- OB01G34910
- LOC102703098 (high mobility group B protein 13-like)
- LOC102713991 (HMG1/2-like protein)
- LOC102717370 (HMG1/2-like protein)
- LOC102704907 (high mobility group B protein 7)
- OB09G24850
- OB0121G10030
- LOC102705168 (DNA-binding protein MNB1B)

Chromatin organisation > chromatin structure > structure modulation (3):
- OB01G51290
- LOC102703018 (protein DEK-like)
- LOC102721060 (uncharacterized LOC102721060)

Identifier: 12.1
Parent bin: Chromatin organisation
Child terms with annotated genes: Chromatin organisation > chromatin structure > DNA wrapping (43); Chromatin organisation > chromatin structure > DNA bridging (3); Chromatin organisation > chromatin structure > DNA bending (8); Chromatin organisation > chromatin structure > structure modulation (3)
